PFN1: predicted functional interactions
Reactome functional interaction network. Organism: Homo sapiens.

- PFN1 has a predicted functional interaction (classifier score) with CALR (0.91), CAP1 (0.88), CFL1 (0.96), MYH9 (0.88), NCK1 (0.91), NPM1 (0.88), PARK7 (0.91), PFN2 (0.91), POTEF (0.95), PPIB (0.89), SEC16A (0.88), SPTAN1 (0.88), SPTBN1 (0.88), STMN1 (0.88), VASP (0.91), WASF1 (0.91).